# Tryptophan metabolism - Kitasatospora sp. MMS16-BH015
KEGG pathway kit00380
Organism: Kitasatospora sp. MMS16-BH015 (Prokaryotes > Bacteria > Actinomycetota > Kitasatospora)
The steps and any description are KEGG's general ones. This genome's genes are matched to them by orthology.
Only part of this genome's gene assignments is listed here.
Class: Metabolism > Amino acid metabolism

Reactions:
- L-Tryptophan => L-Formylkynurenine. L-Tryptophan + Oxygen <=> L-Formylkynurenine (R00678, EC 1.13.11.11). Catalysed by tryptophan 2,3-dioxygenase: CFP65_2168.
- 3-Hydroxy-L-kynurenine => 3-Hydroxyanthranilate. 3-Hydroxy-L-kynurenine + H2O <=> 3-Hydroxyanthranilate + L-Alanine (R02668, EC 3.7.1.3). Catalysed by kynureninase: CFP65_2169.
- 2-Aminomuconate semialdehyde => 2-Aminomuconate. 2-Aminomuconate semialdehyde + NAD+ + H2O <=> 2-Aminomuconate + H+ + NADH (R03889, EC 1.2.1.32). Catalysed by aminomuconate-semialdehyde/2-hydroxymuconate-6-semialdehyde dehydrogenase: CFP65_1239.
- 5-Hydroxy-L-tryptophan => Serotonin. 5-Hydroxy-L-tryptophan <=> Serotonin + CO2 (R02701, EC 4.1.1.28). Catalysed by aromatic-L-amino-acid/L-tryptophan decarboxylase: CFP65_1951, CFP65_6901.
- L-Tryptophan => Tryptamine. L-Tryptophan <=> Tryptamine + CO2 (R00685, EC 4.1.1.105, 4.1.1.28). Catalysed by aromatic-L-amino-acid/L-tryptophan decarboxylase: CFP65_1951, CFP65_6901.
- 2-Aminophenol => 2-Aminophenoxazin-3-one. 4 2-Aminophenol + 3 Oxygen <=> 2 2-Aminophenoxazin-3-one + 6 H2O (R00074, EC 1.10.3.4). Catalysed by o-aminophenol oxidase: CFP65_6120.
- 3-Hydroxyanthranilate => Cinnavalininate. 2 3-Hydroxyanthranilate + 4 Oxygen <=> Cinnavalininate + 2 Superoxide + 2 Hydrogen peroxide + 2 H+ (R02670, EC 1.11.1.6). Catalysed by catalase: CFP65_0985, CFP65_1471, CFP65_4873, CFP65_6326.
- Indole-3-acetaldehyde => Indole-3-acetate. Indole-3-acetaldehyde + NAD+ + H2O <=> Indole-3-acetate + NADH + H+ (R02678, EC 1.2.1.3). Catalysed by aldehyde dehydrogenase (NAD+): CFP65_1749, CFP65_2126, CFP65_2804, CFP65_7432.
- (Indol-3-yl)acetamide => Indole-3-acetate. (Indol-3-yl)acetamide + H2O <=> Indole-3-acetate + Ammonia (R03096, EC 3.5.1.4). Catalysed by amidase: CFP65_5453, CFP65_7535, CFP65_7601.
- L-Formylkynurenine => Formylanthranilate. L-Formylkynurenine + H2O <=> Formylanthranilate + L-Alanine (R03936, EC 3.7.1.3). Catalysed by kynureninase: CFP65_2169.
- L-Kynurenine => Anthranilate. L-Kynurenine + H2O <=> Anthranilate + L-Alanine (R00987, EC 3.7.1.3). Catalysed by kynureninase: CFP65_2169.
- 3-Hydroxykynurenamine => 4,8-Dihydroxyquinoline. 3-Hydroxykynurenamine + Oxygen <=> 4,8-Dihydroxyquinoline + Ammonia + Hydrogen peroxide (R04907, EC 1.4.3.4). Catalysed by monoamine oxidase: CFP65_0127, CFP65_0138, CFP65_0548, CFP65_6980.
- 2-Oxoadipate => Glutaryl-CoA. 2-Oxoadipate + CoA + NAD+ <=> Glutaryl-CoA + CO2 + NADH + H+ (R01933, EC 1.2.1.-). Catalysed by dihydrolipoyl dehydrogenase: CFP65_1964.
- Glutaryl-CoA => Crotonoyl-CoA. Glutaryl-CoA + Electron-transferring flavoprotein <=> Crotonoyl-CoA + Reduced electron-transferring flavoprotein + CO2 (R02488, EC 1.3.8.6). Catalysed by glutaryl-CoA dehydrogenase: CFP65_6132.
- Crotonoyl-CoA => (S)-3-Hydroxybutanoyl-CoA. (S)-3-Hydroxybutanoyl-CoA <=> Crotonoyl-CoA + H2O (R03026, EC 4.2.1.17). Catalysed by enoyl-CoA hydratase: CFP65_6081; 3-hydroxyacyl-CoA dehydrogenase / enoyl-CoA hydratase / 3-hydroxybutyryl-CoA epimerase: CFP65_1525.
- (S)-3-Hydroxybutanoyl-CoA => Acetoacetyl-CoA. (S)-3-Hydroxybutanoyl-CoA + NAD+ <=> Acetoacetyl-CoA + NADH + H+ (R01975, EC 1.1.1.35). Catalysed by 3-hydroxyacyl-CoA dehydrogenase / enoyl-CoA hydratase / 3-hydroxybutyryl-CoA epimerase: CFP65_1525.
- Acetoacetyl-CoA => Acetyl-CoA. 2 Acetyl-CoA <=> CoA + Acetoacetyl-CoA (R00238, EC 2.3.1.9). Catalysed by acetyl-CoA C-acetyltransferase: CFP65_1526, CFP65_4667, CFP65_4998.
- 5-Hydroxykynurenine => 5-Hydroxykynurenamine. 5-Hydroxykynurenamine + CO2 <=> 5-Hydroxykynurenine (R04909, EC 4.1.1.28). Catalysed by aromatic-L-amino-acid/L-tryptophan decarboxylase: CFP65_1951, CFP65_6901.
- 5-Hydroxykynurenamine => 4,6-Dihydroxyquinoline. 5-Hydroxykynurenamine + H2O + Oxygen <=> 4,6-Dihydroxyquinoline + Ammonia + Hydrogen peroxide + H2O (R04908, EC 1.4.3.4). Catalysed by monoamine oxidase: CFP65_0127, CFP65_0138, CFP65_0548, CFP65_6980.
- Serotonin => 5-Hydroxyindoleacetaldehyde. Serotonin + H2O + Oxygen <=> 5-Hydroxyindoleacetaldehyde + Ammonia + Hydrogen peroxide (R02908, EC 1.4.3.4). Catalysed by monoamine oxidase: CFP65_0127, CFP65_0138, CFP65_0548, CFP65_6980.
- 5-Hydroxyindoleacetaldehyde => 5-Hydroxyindoleacetate. 5-Hydroxyindoleacetaldehyde + NAD+ + H2O <=> 5-Hydroxyindoleacetate + H+ + NADH (R04903, EC 1.2.1.3). Catalysed by aldehyde dehydrogenase (NAD+): CFP65_1749, CFP65_2126, CFP65_2804, CFP65_7432.
- Tryptamine => Indole-3-acetaldehyde. Tryptamine + H2O + Oxygen <=> Indole-3-acetaldehyde + Ammonia + Hydrogen peroxide (R02173, EC 1.4.3.4). Catalysed by monoamine oxidase: CFP65_0127, CFP65_0138, CFP65_0548, CFP65_6980.
